A KEGG organism pathway
Organism: Colobus angolensis palliatus (Angola colobus) (Eukaryotes > Animals > Mammals > Primates)
Projected from a reference pathway through KEGG orthologs, so not all of it need apply to this organism.

Interactions and regulation (reference wiring, genes placed by orthology)
* NGF activates NTRK1 and NGFR by binding.
* NTRK1 activates KIDINS220, SH2B2, SH2B1/SH2B3, SHC1 group (SHC1, SHC2, SHC3, SHC4) and IRS1 by phosphorylation.
* NTRK1 activates FRS2 and PLCG1/PLCG2.
* NTRK1 binds GRB2, ABL1 and MATK.
* FRS2 binds CRKL/CRK.
* CRKL/CRK binds RAPGEF1.
* RAPGEF1 activates RAP1A/RAP1B.
* RAP1A/RAP1B activates BRAF.
* BRAF activates MAP2K1/MAP2K2.
* MAP2K1/MAP2K2 activates MAPK3/MAPK1 by phosphorylation.
* MAPK3/MAPK1 activates RPS6KA2 group (RPS6KA2, RPS6KA3, RPS6KA6, RPS6KA1) and RPS6KA5 by phosphorylation.
* MAPK3/MAPK1 inhibits HRAS group (HRAS, KRAS, NRAS, 105504520 [NRAS]) by phosphorylation.
* HRAS group activates RAF1/BRAF and PIK3R2 group (PIK3R2, PIK3R3, PIK3R1, PIK3CD, PIK3CB, PIK3CA).
* HRAS group indirectly activates MAP3K3.
* HRAS group indirectly activates MAPK11 group (MAPK11, MAPK12, MAPK14, MAPK13) by phosphorylation.
* MAP3K3 activates MAP2K5 by phosphorylation.
* MAP2K5 activates MAPK7 by phosphorylation.
* MAPK7 activates RPS6KA2 group by phosphorylation.
* RPS6KA2 group activates ATF4 by phosphorylation.
* RPS6KA2 group inhibits HRAS group by phosphorylation.
* ATF4 induces expression of BCL2.
* RAF1/BRAF activates MAP2K1/MAP2K2 by phosphorylation.
* MAPK11 group activates MAPKAPK2 by phosphorylation.
* MAPKAPK2 activates ATF4.
* PIK3R2 group activates AKT1/AKT2/AKT3 and PDPK1 via Phosphatidylinositol-3,4,5-trisphosphate.
* PDPK1 activates AKT1/AKT2/AKT3.
* AKT1/AKT2/AKT3 indirectly phosphorylates NFKBIB/NFKBIA/NFKBIE.
* AKT1/AKT2/AKT3 inhibits FOXO3, BAD and GSK3B by phosphorylation.
* FOXO3 induces expression of FASLG.
* NFKBIB/NFKBIA/NFKBIE dissociates from NFKB1/RELA.
* RPS6KA5 activates ATF4 by phosphorylation.
* KIDINS220 binds CRKL/CRK.
* SH2B1/SH2B3 binds GRB2.
* GRB2 binds SOS1/SOS2 and PTPN11.
* PTPN11 binds PIK3R2 group.
* SOS1/SOS2 activates HRAS group.
* SH2B2 binds GRB2.
* IRS1 activates PIK3R2 group.
* SHC1 group binds GAB1 and GRB2.
* GAB1 binds PIK3R2 group.
* PLCG1/PLCG2 activates PRKCD via Diacylglycerol.
* PLCG1/PLCG2 activates CALML6 group (CALML6, CALM2, CALML4, CALM1, CALML3, CALML5, CALM3, 105508278 [CALM]) via Calcium cation.
* CALML6 group activates CAMK2G group (CAMK2G, CAMK2A, CAMK2B, CAMK2D, CAMK4).
* CAMK2G group indirectly activates ATF4.
* PRKCD activates MAP2K1/MAP2K2.
* NGFR binds ARHGDIB/ARHGDIG/ARHGDIA, PRDM4, MAGED1, TRAF6, ZNF274, RIPK2, IRAK1 group (IRAK1, IRAK2, IRAK3, IRAK4) and SORT1.
* NGFR inhibits RHOC/RHOA.
* NGFR activates CDC42, RAC1/105514391 [RAC1] and BEX3.
* NGFR inhibits PIK3R2 group via N-Acylsphingosine.
* ARHGDIB/ARHGDIG/ARHGDIA activates RHOC/RHOA.
* TRAF6 ubiquitinates ZNF274.
* TRAF6 activates MAPK8/MAPK10/MAPK9.
* MAPK8/MAPK10/MAPK9 activates JUN and TP53.
* TP53 activates BAX.
* BEX3 binds YWHAE.
* RAC1/105514391 [RAC1] activates MAP3K1 and MAP3K5.
* MAP3K5 activates MAP2K7.
* MAP2K7 activates MAPK8/MAPK10/MAPK9.
* MAP3K1 activates MAP2K7.
* CDC42 activates MAP3K1 and MAP3K5.
* BDNF activates NTRK2 and NGFR by binding.
* NTRK2 activates SH2B2, SH2B1/SH2B3, SHC1 group and IRS1 by phosphorylation.
* NTRK2 binds GRB2, ABL1 and MATK.
* NTRK2 activates PLCG1/PLCG2.
* NTF4 activates NTRK2 and NGFR by binding.
* NTF3 activates NTRK1, NTRK2, NTRK3 and NGFR by binding.
* NTRK3 activates SH2B2, SH2B1/SH2B3, SHC1 group and IRS1 by phosphorylation.
* NTRK3 binds GRB2, ABL1 and MATK.
* NTRK3 activates PLCG1/PLCG2.
* TP73 inhibits TP53.
* The complex of IRAK1 group + TRAF6 indirectly activates IKBKB.
* IKBKB phosphorylates NFKBIB/NFKBIA/NFKBIE.

Genes
* PIK3CD (105507333): phosphatidylinositol 4,5-bisphosphate 3-kinase catalytic subunit delta isoform [K00922; EC 2.7.1.153]
* PIK3CB (105523405): phosphatidylinositol 4,5-bisphosphate 3-kinase catalytic subunit beta isoform [K00922; EC 2.7.1.153]
* PIK3CA (105523708): phosphatidylinositol 4,5-bisphosphate 3-kinase catalytic subunit alpha isoform [K00922; EC 2.7.1.153]
* PLCG1 (105502491): 1-phosphatidylinositol 4,5-bisphosphate phosphodiesterase gamma-1 isoform X1 [K01116; EC 3.1.4.11]
* BAD (105512212): bcl2-associated agonist of cell death [K02158]
* BAX (105514789): apoptosis regulator BAX isoform X1 [K02159]
* BCL2 (105520028): apoptosis regulator Bcl-2 [K02161]
* CALML6 (105503892): calmodulin-like protein 6 isoform X1 [K02183]
* CALM2 (105507398): calmodulin isoform X1 [K02183]
* 105508278: calmodulin-alpha-like [K02183]
* CALML4 (105510515): LOW QUALITY PROTEIN: calmodulin-like protein 4 [K02183]
* CALM1 (105517053): calmodulin isoform X1 [K02183]
* CALML3 (105522538): calmodulin-like protein 3 [K02183]
* CALML5 (105522539): calmodulin-like protein 5 [K02183]
* CALM3 (105526853): calmodulin isoform X1 [K02183]
* NFKB1 (105512675): nuclear factor NF-kappa-B p105 subunit [K02580]
* NFKBIB (105519218): NF-kappa-B inhibitor beta [K02581]
* NGF (105505307): beta-nerve growth factor [K02582]
* NGFR (105524594): tumor necrosis factor receptor superfamily member 16 isoform X1 [K02583]
* PIK3R2 (105500411): phosphatidylinositol 3-kinase regulatory subunit beta [K02649]
* PIK3R3 (105515019): phosphatidylinositol 3-kinase regulatory subunit gamma isoform X1 [K02649]
* PIK3R1 (105524169): phosphatidylinositol 3-kinase regulatory subunit alpha isoform X1 [K02649]
* HRAS (105503192): GTPase HRas isoform X1 [K02833]
* GSK3B (105510739): glycogen synthase kinase-3 beta isoform X1 [K03083; EC 2.7.11.26]
* SOS1 (105507449): son of sevenless homolog 1 [K03099]
* SOS2 (105522392): son of sevenless homolog 2 isoform X1 [K03099]
* TRAF6 (105510802): TNF receptor-associated factor 6 [K03175; EC 2.3.2.27]
* NTRK1 (105502088): high affinity nerve growth factor receptor isoform X1 [K03176; EC 2.7.10.1]
* RAP1A (105505360): ras-related protein Rap-1A isoform X1 [K04353]
* BDNF (105507710): brain-derived neurotrophic factor isoform X1 [K04355]
* NTF3 (105518596): neurotrophin-3 [K04356]
* NTRK2 (105514498): BDNF/NT-3 growth factors receptor isoform X1 [K04360; EC 2.7.10.1]
* GRB2 (105513930): growth factor receptor-bound protein 2 [K04364]
* BRAF (105511179): serine/threonine-protein kinase B-raf [K04365; EC 2.7.11.1]
* RAF1 (105519101): RAF proto-oncogene serine/threonine-protein kinase isoform X1 [K04366; EC 2.7.11.1]
* MAP2K1 (105510526): dual specificity mitogen-activated protein kinase kinase 1 [K04368; EC 2.7.12.2]
* MAP2K2 (105512832): dual specificity mitogen-activated protein kinase kinase 2 [K04369; EC 2.7.12.2]
* MAPK3 (105505634): mitogen-activated protein kinase 3 isoform X1 [K04371; EC 2.7.11.24]
* MAPK1 (105515489): mitogen-activated protein kinase 1 [K04371; EC 2.7.11.24]
* RPS6KA2 (105506706): ribosomal protein S6 kinase alpha-2 isoform X1 [K04373; EC 2.7.11.1]
* RPS6KA3 (105510419): ribosomal protein S6 kinase alpha-3 isoform X1 [K04373; EC 2.7.11.1]
* RPS6KA6 (105519558): ribosomal protein S6 kinase alpha-6 isoform X1 [K04373; EC 2.7.11.1]
* RPS6KA1 (105521370): ribosomal protein S6 kinase alpha-1 [K04373; EC 2.7.11.1]
* ATF4 (105527761): cyclic AMP-dependent transcription factor ATF-4 isoform X1 [K04374]
* FASLG (105526354): tumor necrosis factor ligand superfamily member 6 isoform X1 [K04389]
* RAC1 (105506322): ras-related C3 botulinum toxin substrate 1 [K04392]
* 105514391: ras-related C3 botulinum toxin substrate 1-like [K04392]
* CDC42 (105505977): cell division control protein 42 homolog isoform X1 [K04393]
* MAP3K1 (105512468): mitogen-activated protein kinase kinase kinase 1 [K04416; EC 2.7.11.25]
* MAP3K3 (105515973): mitogen-activated protein kinase kinase kinase 3 isoform X1 [K04421; EC 2.7.11.25]
* MAP3K5 (105526172): mitogen-activated protein kinase kinase kinase 5 [K04426; EC 2.7.11.25]
* MAP2K7 (105512966): dual specificity mitogen-activated protein kinase kinase 7 [K04431; EC 2.7.12.2]
* CRKL (105515479): crk-like protein [K04438]
* CRK (105521621): adapter molecule crk isoform X1 [K04438]
* MAPK8 (105517705): mitogen-activated protein kinase 8 [K04440; EC 2.7.11.24]
* MAPK10 (105518701): mitogen-activated protein kinase 10 isoform X1 [K04440; EC 2.7.11.24]
* MAPK9 (105519528): mitogen-activated protein kinase 9 isoform X1 [K04440; EC 2.7.11.24]
* MAPK11 (105511987): mitogen-activated protein kinase 11 [K04441; EC 2.7.11.24]
* MAPK12 (105512012): mitogen-activated protein kinase 12 [K04441; EC 2.7.11.24]
* MAPK14 (105514175): mitogen-activated protein kinase 14 isoform X1 [K04441; EC 2.7.11.24]
* MAPK13 (105514260): mitogen-activated protein kinase 13 [K04441; EC 2.7.11.24]
* MAPKAPK2 (105509458): MAP kinase-activated protein kinase 2 [K04443; EC 2.7.11.1]
* RPS6KA5 (105517048): ribosomal protein S6 kinase alpha-5 isoform X1 [K04445; EC 2.7.11.1]
* JUN (105511418): transcription factor AP-1 [K04448]
* TP53 (105523626): cellular tumor antigen p53 isoform X1 [K04451]
* AKT1 (105518411): RAC-alpha serine/threonine-protein kinase isoform X1 [K04456; EC 2.7.11.1]
* AKT2 (105519178): RAC-beta serine/threonine-protein kinase [K04456; EC 2.7.11.1]
* AKT3 (105521497): RAC-gamma serine/threonine-protein kinase isoform X1 [K04456; EC 2.7.11.1]
* MAP2K5 (105510517): dual specificity mitogen-activated protein kinase kinase 5 isoform X1 [K04463; EC 2.7.12.2]
* MAPK7 (105521000): mitogen-activated protein kinase 7 [K04464; EC 2.7.11.24]
* PSEN1 (105517190): presenilin-1 isoform X1 [K04505; EC 3.4.23.-]
* RHOC (105505346): rho-related GTP-binding protein RhoC isoform X1 [K04513]
* RHOA (105509706): transforming protein RhoA isoform X1 [K04513]
* CAMK2G (105502029): calcium/calmodulin-dependent protein kinase type II subunit gamma [K04515; EC 2.7.11.17]
* CAMK2A (105504229): calcium/calmodulin-dependent protein kinase type II subunit alpha isoform X1 [K04515; EC 2.7.11.17]
* CAMK2B (105515058): calcium/calmodulin-dependent protein kinase type II subunit beta [K04515; EC 2.7.11.17]
* CAMK2D (105516259): calcium/calmodulin-dependent protein kinase type II subunit delta isoform X1 [K04515; EC 2.7.11.17]
* PSEN2 (105516694): presenilin-2 isoform X1 [K04522; EC 3.4.23.-]
* IRAK1 (105521650): interleukin-1 receptor-associated kinase 1 [K04730; EC 2.7.11.1]
* IRAK2 (105519079): interleukin-1 receptor-associated kinase-like 2 [K04731; EC 2.7.11.1]
* IRAK3 (105502735): interleukin-1 receptor-associated kinase 3 [K04732; EC 2.7.11.1]
* IRAK4 (105507588): interleukin-1 receptor-associated kinase 4 [K04733; EC 2.7.11.1]
* NFKBIA (105500419): NF-kappa-B inhibitor alpha [K04734]
* RELA (105512156): transcription factor p65 [K04735]
* NTRK3 (105516228): NT-3 growth factor receptor isoform X1 [K05101; EC 2.7.10.1]
* PLCG2 (105511970): 1-phosphatidylinositol 4,5-bisphosphate phosphodiesterase gamma-2 [K05859; EC 3.1.4.11]
* CAMK4 (105523476): calcium/calmodulin-dependent protein kinase type IV [K05869; EC 2.7.11.17]
* NFKBIE (105524887): LOW QUALITY PROTEIN: NF-kappa-B inhibitor epsilon [K05872]
* PRKCD (105515446): protein kinase C delta type [K06068; EC 2.7.11.13]
* PDPK1 (105501470): LOW QUALITY PROTEIN: 3-phosphoinositide-dependent protein kinase 1 [K06276; EC 2.7.11.1]
* RAPGEF1 (105504005): Rap guanine nucleotide exchange factor 1 [K06277]
* SHC1 (105502016): SHC-transforming protein 1 isoform X1 [K06279]
* ABL1 (105504013): tyrosine-protein kinase ABL1 isoform X1 [K06619; EC 2.7.10.2]
* YWHAE (105521605): 14-3-3 protein epsilon isoform X1 [K06630]
* SH2B2 (105503725): SH2B adapter protein 2 [K07193]
* IKBKB (105525125): inhibitor of nuclear factor kappa-B kinase subunit beta isoform X1 [K07209; EC 2.7.11.10]
* PTPN11 (105502317): tyrosine-protein phosphatase non-receptor type 11 [K07293; EC 3.1.3.48]
* KRAS (105515217): GTPase KRas isoform X1 [K07827]
* 105504520: GTPase NRas [K07828]
* NRAS (105505387): GTPase NRas [K07828]
* RAP1B (105502654): ras-related protein Rap-1b isoform X1 [K07836]
* RIPK2 (105508241): receptor-interacting serine/threonine-protein kinase 2 [K08846; EC 2.7.11.1]
* MATK (105512825): megakaryocyte-associated tyrosine-protein kinase isoform X1 [K08888; EC 2.7.10.2]
* FOXO3 (105519466): forkhead box protein O3 isoform X1 [K09408]
* GAB1 (105522620): GRB2-associated-binding protein 1 isoform X1 [K09593]
* TP73 (105522344): tumor protein p73 [K10148]
* SORT1 (105516072): sortilin [K12388]
* NTF4 (105514785): neurotrophin-4 [K12457]
* ZNF274 (105524016): zinc finger protein 274 [K12458]
* SH2B1 (105505619): SH2B adaptor protein 1/3 [K12459]
* SH2B3 (105508269): SH2B adaptor protein 1/3 [K12459]
* KIDINS220 (105525340): ankyrin repeat-rich membrane spanning protein [K12460]
* FRS2 (105502671): fibroblast growth factor receptor substrate 2 [K12461]
* ARHGDIB (105520546): Rho GDP-dissociation inhibitor [K12462]
* ARHGDIG (105524705): Rho GDP-dissociation inhibitor [K12462]
* ARHGDIA (105526067): Rho GDP-dissociation inhibitor [K12462]
* PRDM4 (105507250): PR domain zinc finger protein 4 [K12463; EC 2.1.1.-]
* MAGED1 (105500290): melanoma-associated antigen D1 [K12464]
* BEX3 (105520591): protein BEX3 [K12465]
* IRS1 (105518803): insulin receptor substrate 1 [K16172]
* SHC2 (105527663): SHC-transforming protein 2 [K17447]
* SHC3 (105516026): SHC-transforming protein 3 [K17448]
* SHC4 (105502189): SHC-transforming protein 4 [K17449]

Name of this pathway: Neurotrophin signaling pathway - Colobus angolensis palliatus (Angola colobus)
KEGG pathway cang04722
Class: Organismal Systems > Nervous system
